# Purine metabolism - Brucella microti
KEGG pathway bmr00230
Organism: Brucella microti (Prokaryotes > Bacteria > Alphaproteobacteria > Brucella)
Derived from the reference map by orthology, which does not show that the pathway is active here.
Class: Metabolism > Nucleotide metabolism

## De novo purine biosynthesis, PRPP + glutamine => IMP (module M00048, complete in this genome)
1. 5-Phospho-alpha-D-ribose 1-diphosphate + L-Glutamine => 5-Phosphoribosylamine. 5-Phosphoribosylamine + Diphosphate + L-Glutamate <=> L-Glutamine + 5-Phospho-alpha-D-ribose 1-diphosphate + H2O (R01072, EC 2.4.2.14). Catalysed by amidophosphoribosyltransferase: purF (BMI_I449).
2. 5-Phosphoribosylamine => 5'-Phosphoribosylglycinamide. ATP + 5-Phosphoribosylamine + Glycine <=> ADP + Orthophosphate + 5'-Phosphoribosylglycinamide (R04144, EC 6.3.4.13). Catalysed by phosphoribosylamine---glycine ligase: purD (BMI_I418).
3. 5'-Phosphoribosylglycinamide => 5'-Phosphoribosyl-N-formylglycinamide. 10-Formyltetrahydrofolate + 5'-Phosphoribosylglycinamide <=> Tetrahydrofolate + 5'-Phosphoribosyl-N-formylglycinamide (R04325, EC 2.1.2.2). Catalysed by phosphoribosylglycinamide formyltransferase 1: purN (BMI_I704).
4. 5'-Phosphoribosyl-N-formylglycinamide => 2-(Formamido)-N1-(5'-phosphoribosyl)acetamidine. ATP + 5'-Phosphoribosyl-N-formylglycinamide + L-Glutamine + H2O <=> ADP + Orthophosphate + 2-(Formamido)-N1-(5'-phosphoribosyl)acetamidine + L-Glutamate (R04463, EC 6.3.5.3). Catalysed by phosphoribosylformylglycinamidine synthase subunit PurS: purS (BMI_I840); phosphoribosylformylglycinamidine synthase subunit PurQ / glutaminase: purQ (BMI_I839); phosphoribosylformylglycinamidine synthase subunit PurL: purL (BMI_I836).
5. 2-(Formamido)-N1-(5'-phosphoribosyl)acetamidine => Aminoimidazole ribotide. ATP + 2-(Formamido)-N1-(5'-phosphoribosyl)acetamidine <=> ADP + Orthophosphate + Aminoimidazole ribotide (R04208, EC 6.3.3.1). Catalysed by phosphoribosylformylglycinamidine cyclo-ligase: purM (BMI_I705).
6. Aminoimidazole ribotide => 5-Carboxyamino-1-(5-phospho-D-ribosyl)imidazole. ATP + Aminoimidazole ribotide + HCO3- <=> ADP + Orthophosphate + 5-Carboxyamino-1-(5-phospho-D-ribosyl)imidazole (R07404, EC 6.3.4.18). Catalysed by 5-(carboxyamino)imidazole ribonucleotide synthase: purK (BMI_I1764).
7. 5-Carboxyamino-1-(5-phospho-D-ribosyl)imidazole <=> 1-(5-Phospho-D-ribosyl)-5-amino-4-imidazolecarboxylate (R07405, EC 5.4.99.18). Catalysed by 5-(carboxyamino)imidazole ribonucleotide mutase: purE (BMI_I1763).
8. 1-(5-Phospho-D-ribosyl)-5-amino-4-imidazolecarboxylate <=> 1-(5'-Phosphoribosyl)-5-amino-4-(N-succinocarboxamide)-imidazole. ATP + 1-(5-Phospho-D-ribosyl)-5-amino-4-imidazolecarboxylate + L-Aspartate <=> ADP + Orthophosphate + 1-(5'-Phosphoribosyl)-5-amino-4-(N-succinocarboxamide)-imidazole (R04591, EC 6.3.2.6). Catalysed by phosphoribosylaminoimidazole-succinocarboxamide synthase: purC (BMI_I841).
9. 1-(5'-Phosphoribosyl)-5-amino-4-(N-succinocarboxamide)-imidazole <=> 1-(5'-Phosphoribosyl)-5-amino-4-imidazolecarboxamide. 1-(5'-Phosphoribosyl)-5-amino-4-(N-succinocarboxamide)-imidazole <=> Fumarate + 1-(5'-Phosphoribosyl)-5-amino-4-imidazolecarboxamide (R04559, EC 4.3.2.2). Catalysed by adenylosuccinate lyase: purB (BMI_I846).
10. 1-(5'-Phosphoribosyl)-5-amino-4-imidazolecarboxamide => 1-(5'-Phosphoribosyl)-5-formamido-4-imidazolecarboxamide. 10-Formyltetrahydrofolate + 1-(5'-Phosphoribosyl)-5-amino-4-imidazolecarboxamide <=> Tetrahydrofolate + 1-(5'-Phosphoribosyl)-5-formamido-4-imidazolecarboxamide (R04560, EC 2.1.2.3). Catalysed by phosphoribosylaminoimidazolecarboxamide formyltransferase / IMP cyclohydrolase: purH (BMI_I1832).
11. 1-(5'-Phosphoribosyl)-5-formamido-4-imidazolecarboxamide <=> IMP. IMP + H2O <=> 1-(5'-Phosphoribosyl)-5-formamido-4-imidazolecarboxamide (R01127, EC 3.5.4.10). Catalysed by phosphoribosylaminoimidazolecarboxamide formyltransferase / IMP cyclohydrolase: purH.

## Adenine ribonucleotide degradation, AMP => Urate (module M00958, complete in this genome)
1. AMP => IMP. Reaction R00181. No gene is listed for this step.
2. IMP => Inosine. IMP + H2O <=> Inosine + Orthophosphate (R01126, EC 3.1.3.5). Catalysed by 5'/3'-nucleotidase: surE (BMI_I883).
3. From the substrate of step 1: AMP => Adenosine. AMP + H2O <=> Adenosine + Orthophosphate (R00183, EC 3.1.3.5). Catalysed by 5'/3'-nucleotidase: surE.
4. Adenosine => Inosine. Adenosine + H2O <=> Inosine + Ammonia (R01560, EC 3.5.4.4). Catalysed by purine-nucleoside/S-methyl-5'-thioadenosine phosphorylase / adenosine deaminase: BMI_I1544.
5. Inosine <=> Hypoxanthine. Inosine + Orthophosphate <=> Hypoxanthine + alpha-D-Ribose 1-phosphate (R01863, EC 2.4.2.1). Catalysed by purine-nucleoside/S-methyl-5'-thioadenosine phosphorylase / adenosine deaminase: BMI_I1544.
6. Hypoxanthine => Xanthine. Hypoxanthine + NAD+ + H2O <=> Xanthine + NADH + H+ (R01768, EC 1.17.1.4). Catalysed by xanthine dehydrogenase small subunit: xdhA (BMI_I354); xanthine dehydrogenase large subunit: xdhB (BMI_I355).
7. Xanthine => Urate. Xanthine + NAD+ + H2O <=> Urate + NADH + H+ (R02103, EC 1.17.1.4). Catalysed by xanthine dehydrogenase small subunit: xdhA; xanthine dehydrogenase large subunit: xdhB.

## Guanine ribonucleotide biosynthesis, IMP => GDP,GTP (module M00050, complete in this genome)
1. IMP => Xanthosine 5'-phosphate. IMP + NAD+ + H2O <=> Xanthosine 5'-phosphate + NADH + H+ (R01130, EC 1.1.1.205). Catalysed by IMP dehydrogenase: guaB (BMI_II347).
2. Xanthosine 5'-phosphate => GMP. ATP + Xanthosine 5'-phosphate + Ammonia <=> AMP + Diphosphate + GMP (R01230, EC 6.3.5.2). Catalysed by GMP synthase (glutamine-hydrolysing): guaA (BMI_II356). Alternatively: ATP + Xanthosine 5'-phosphate + L-Glutamine + H2O <=> AMP + Diphosphate + GMP + L-Glutamate (R01231, EC 6.3.5.2). Catalysed by GMP synthase (glutamine-hydrolysing): guaA.
3. GMP <=> GDP. ATP + GMP <=> ADP + GDP (R00332, EC 2.7.4.8). Catalysed by guanylate kinase: gmk (BMI_I466).
4. GDP <=> GTP. ATP + GDP <=> ADP + GTP (R00330, EC 2.7.4.6). Catalysed by nucleoside-diphosphate kinase: ndk (BMI_I689).

## Adenine ribonucleotide biosynthesis, IMP => ADP,ATP (module M00049, complete in this genome)
1. IMP => N6-(1,2-Dicarboxyethyl)-AMP. GTP + IMP + L-Aspartate <=> GDP + Orthophosphate + N6-(1,2-Dicarboxyethyl)-AMP (R01135, EC 6.3.4.4). Catalysed by adenylosuccinate synthase: purA (BMI_I1704).
2. N6-(1,2-Dicarboxyethyl)-AMP => AMP. N6-(1,2-Dicarboxyethyl)-AMP <=> Fumarate + AMP (R01083, EC 4.3.2.2). Catalysed by adenylosuccinate lyase: purB.
3. AMP <=> ADP. ATP + AMP <=> 2 ADP (R00127, EC 2.7.4.3). Catalysed by adenylate kinase: adk (BMI_I1223), BMI_I722.
4. ADP <=> ATP. ATP + NDP <=> ADP + Nucleoside triphosphate (R00331, EC 2.7.4.6). Catalysed by nucleoside-diphosphate kinase: ndk.

## Deoxyribonucleotide biosynthesis, ADP/GDP/CDP/UDP => dATP/dGTP/dCTP/dUTP (module M00053, complete in this genome)
1. ADP => dADP. dADP + Thioredoxin disulfide + H2O <=> Thioredoxin + ADP (R02017, EC 1.17.4.1). Catalysed by ribonucleoside-diphosphate reductase alpha chain: BMI_I1046, nrdE (BMI_II310); ribonucleoside-diphosphate reductase beta chain: nrdF (BMI_II311).
2. dADP <=> dATP. ATP + dADP <=> ADP + dATP (R01137, EC 2.7.4.6). Catalysed by nucleoside-diphosphate kinase: ndk.
3. New starting compound: GDP => dGDP. dGDP + Thioredoxin disulfide + H2O <=> GDP + Thioredoxin (R02019, EC 1.17.4.1). Catalysed by ribonucleoside-diphosphate reductase alpha chain: BMI_I1046, nrdE; ribonucleoside-diphosphate reductase beta chain: nrdF.
4. dGDP <=> dGTP. ATP + dGDP <=> ADP + dGTP (R01857, EC 2.7.4.6). Catalysed by nucleoside-diphosphate kinase: ndk.
5. New starting compound: CDP => dCDP. dCDP + Thioredoxin disulfide + H2O <=> Thioredoxin + CDP (R02024, EC 1.17.4.1). Catalysed by ribonucleoside-diphosphate reductase alpha chain: BMI_I1046, nrdE; ribonucleoside-diphosphate reductase beta chain: nrdF.
6. dCDP => dCTP. ATP + dCDP <=> ADP + dCTP (R02326, EC 2.7.4.6). Catalysed by nucleoside-diphosphate kinase: ndk.
7. New starting compound: UDP => dUDP. dUDP + Thioredoxin disulfide + H2O <=> Thioredoxin + UDP (R02018, EC 1.17.4.1). Catalysed by ribonucleoside-diphosphate reductase alpha chain: BMI_I1046, nrdE; ribonucleoside-diphosphate reductase beta chain: nrdF.
8. dUDP => dUTP. ATP + dUDP <=> ADP + dUTP (R02331, EC 2.7.4.6). Catalysed by nucleoside-diphosphate kinase: ndk.

## Guanine ribonucleotide degradation, GMP => Urate (module M00959, complete in this genome)
1. GMP => Guanosine. GMP + H2O <=> Guanosine + Orthophosphate (R01227, EC 3.1.3.5). Catalysed by 5'/3'-nucleotidase: surE.
2. Guanosine <=> Guanine. Guanosine + Orthophosphate <=> Guanine + alpha-D-Ribose 1-phosphate (R02147, EC 2.4.2.1). Catalysed by purine-nucleoside/S-methyl-5'-thioadenosine phosphorylase / adenosine deaminase: BMI_I1544.
3. Guanine => Xanthine. Guanine + H2O <=> Xanthine + Ammonia (R01676, EC 3.5.4.3). Catalysed by guanine deaminase: guaD (BMI_I359).
4. Xanthine => Urate. Reaction R02103 (xdhA, xdhB), as in step 7 of module M00958.

## Further reactions
5-Hydroxyisourate => 5-Hydroxy-2-oxo-4-ureido-2,5-dihydro-1H-imidazole-5-carboxylate. 5-Hydroxyisourate + H2O <=> 5-Hydroxy-2-oxo-4-ureido-2,5-dihydro-1H-imidazole-5-carboxylate (R06601, EC 3.5.2.17). Catalysed by 5-hydroxyisourate hydrolase: BMI_I509.
(S)-Allantoin <=> Allantoate. (S)-Allantoin + H2O <=> Allantoate (R02425, EC 3.5.2.5). Catalysed by allantoinase: BMI_I352.
D-Ribose 5-phosphate => 5-Phospho-alpha-D-ribose 1-diphosphate. ATP + D-Ribose 5-phosphate <=> AMP + 5-Phospho-alpha-D-ribose 1-diphosphate (R01049, EC 2.7.6.1). Catalysed by ribose-phosphate pyrophosphokinase: prsA (BMI_I1547).
1-(5'-Phosphoribosyl)-5-amino-4-imidazolecarboxamide <=> 5-Amino-4-imidazolecarboxyamide. 1-(5'-Phosphoribosyl)-5-amino-4-imidazolecarboxamide + Diphosphate <=> 5-Amino-4-imidazolecarboxyamide + 5-Phospho-alpha-D-ribose 1-diphosphate (R04378, EC 2.4.2.7). Catalysed by adenine phosphoribosyltransferase: apt (BMI_I1554).
AMP => Adenine. AMP + H2O <=> Adenine + D-Ribose 5-phosphate (R00182, EC 3.2.2.4). Catalysed by AMP nucleosidase: amn (BMI_I622).
Adenine => Hypoxanthine. Adenine + H2O <=> Hypoxanthine + Ammonia (R01244, EC 3.5.4.2). Catalysed by adenine deaminase: ade (BMI_II650).
Hypoxanthine => IMP. IMP + Diphosphate <=> Hypoxanthine + 5-Phospho-alpha-D-ribose 1-diphosphate (R01132, EC 2.4.2.8). Catalysed by hypoxanthine phosphoribosyltransferase: hpt (BMI_I2008).
dAMP <=> dADP. ATP + dAMP <=> ADP + dADP (R01547, EC 2.7.4.3). Catalysed by adenylate kinase: adk, BMI_I722.
dAMP <=> Deoxyadenosine. dAMP + H2O <=> Deoxyadenosine + Orthophosphate (R02088, EC 3.1.3.5, 3.1.3.89). Catalysed by 5'/3'-nucleotidase: surE; 5'-nucleotidase: BMI_I664.
AMP <=> Adenine. AMP + Diphosphate <=> Adenine + 5-Phospho-alpha-D-ribose 1-diphosphate (R00190, EC 2.4.2.7). Catalysed by adenine phosphoribosyltransferase: apt.
Adenosine <=> Adenine. Adenosine + Orthophosphate <=> Adenine + alpha-D-Ribose 1-phosphate (R01561, EC 2.4.2.1). Catalysed by purine-nucleoside/S-methyl-5'-thioadenosine phosphorylase / adenosine deaminase: BMI_I1544.
Xanthine => Xanthosine 5'-phosphate. Xanthosine 5'-phosphate + Diphosphate <=> Xanthine + 5-Phospho-alpha-D-ribose 1-diphosphate (R02142, EC 2.4.2.22, 2.4.2.8). Catalysed by hypoxanthine phosphoribosyltransferase: hpt; xanthine phosphoribosyltransferase: BMI_I1049.
Xanthosine 5'-phosphate => Xanthosine. Xanthosine 5'-phosphate + H2O <=> Xanthosine + Orthophosphate (R02719, EC 3.1.3.5). Catalysed by 5'/3'-nucleotidase: surE.
(S)-Ureidoglycine => (S)-Ureidoglycolate. (S)-Ureidoglycine + H2O <=> (S)-Ureidoglycolate + Ammonia (R05554, EC 3.5.3.26). Catalysed by (S)-ureidoglycine aminohydrolase: BMI_I351.
(S)-Ureidoglycolate <=> Urea + Glyoxylate. (S)-Ureidoglycolate <=> Glyoxylate + Urea (R00776, EC 4.3.2.3). Catalysed by ureidoglycolate lyase: BMI_I508.
Urea => HCO3- + Ammonia. Urea + 2 H2O <=> HCO3- + 2 Ammonia (R13420, EC 3.5.1.5). Catalysed by urease subunit alpha: ureC-2 (BMI_I1368), ureC (BMI_I275); urease subunit beta: ureB-2 (BMI_I1367), ureB (BMI_I274); urease subunit gamma: ureA-2 (BMI_I1366), ureA (BMI_I273).
ATP => AMP. ATP + H2O <=> AMP + Diphosphate (R00087, EC 3.6.1.9). Catalysed by nucleoside triphosphate diphosphatase: BMI_I1072.
Guanine => GMP. GMP + Diphosphate <=> Guanine + 5-Phospho-alpha-D-ribose 1-diphosphate (R01229, EC 2.4.2.22, 2.4.2.8). Catalysed by hypoxanthine phosphoribosyltransferase: hpt; xanthine phosphoribosyltransferase: BMI_I1049.
dGTP => dGMP. dGTP + H2O <=> dGMP + Diphosphate (R01855, EC 3.6.1.-). Catalysed by XTP/dITP diphosphohydrolase: BMI_I178.
dGMP <=> Deoxyguanosine. dGMP + H2O <=> Deoxyguanosine + Orthophosphate (R01968, EC 3.1.3.5, 3.1.3.89). Catalysed by 5'/3'-nucleotidase: surE; 5'-nucleotidase: BMI_I664.
dGMP <=> dGDP. ATP + dGMP <=> ADP + dGDP (R02090, EC 2.7.4.8). Catalysed by guanylate kinase: gmk.
N6-Succino-2-amino-2'-deoxyadenylate => dZMP. N6-Succino-2-amino-2'-deoxyadenylate <=> dZMP + Fumarate (R12851, EC 4.3.2.2). Catalysed by adenylosuccinate lyase: purB.
dZMP => dZDP. dZMP + ATP <=> dZDP + ADP (R12852, EC 2.7.4.8). Catalysed by guanylate kinase: gmk.
dZDP => dZTP. dZDP + ATP <=> dZTP + ADP (R12853, EC 2.7.4.6). Catalysed by nucleoside-diphosphate kinase: ndk.
dGTP => Deoxyguanosine. dGTP + H2O <=> Deoxyguanosine + Triphosphate (R01856, EC 3.1.5.1). Catalysed by dGTPase: dgt (BMI_I873).
GTP => GMP. GTP + H2O <=> GMP + Diphosphate (R00426, EC 3.6.1.9). Catalysed by nucleoside triphosphate diphosphatase: BMI_I1072.
GTP => Guanosine 3'-diphosphate 5'-triphosphate. ATP + GTP <=> AMP + Guanosine 3'-diphosphate 5'-triphosphate (R00429, EC 2.7.6.5). Catalysed by GTP diphosphokinase / guanosine-3',5'-bis(diphosphate) 3'-diphosphatase: BMI_I651.
Guanosine 3'-diphosphate 5'-triphosphate <=> Guanosine 3',5'-bis(diphosphate). Guanosine 3'-diphosphate 5'-triphosphate + H2O <=> Guanosine 3',5'-bis(diphosphate) + Orthophosphate (R03409, EC 3.6.1.11, 3.6.1.40). Catalysed by exopolyphosphatase / guanosine-5'-triphosphate,3'-diphosphate pyrophosphatase: BMI_I747, BMI_II680.
Guanosine 3',5'-bis(diphosphate) <=> GDP. Guanosine 3',5'-bis(diphosphate) + H2O <=> GDP + Diphosphate (R00336, EC 3.1.7.2). Catalysed by GTP diphosphokinase / guanosine-3',5'-bis(diphosphate) 3'-diphosphatase: BMI_I651.
IDP <=> ITP. ATP + IDP <=> ADP + ITP (R00722, EC 2.7.4.6). Catalysed by nucleoside-diphosphate kinase: ndk.
ITP => IMP. ITP + H2O <=> IMP + Diphosphate (R00720, EC 3.6.1.66). Catalysed by XTP/dITP diphosphohydrolase: BMI_I178; nucleoside triphosphate diphosphatase: BMI_I1072.
alpha-D-Ribose 1-phosphate <=> D-Ribose 5-phosphate (R01057, EC 5.4.2.2). Catalysed by phosphoglucomutase: pgm (BMI_I61).
XTP => Xanthosine 5'-phosphate. XTP + H2O <=> Xanthosine 5'-phosphate + Diphosphate (R02720, EC 3.6.1.66). Catalysed by XTP/dITP diphosphohydrolase: BMI_I178.
dIDP <=> dITP. ATP + dIDP <=> ADP + dITP (R03530, EC 2.7.4.6). Catalysed by nucleoside-diphosphate kinase: ndk.
dITP => 2'-Deoxyinosine 5'-phosphate. dITP + H2O <=> 2'-Deoxyinosine 5'-phosphate + Diphosphate (R03531, EC 3.6.1.66). Catalysed by XTP/dITP diphosphohydrolase: BMI_I178.
2',3'-Cyclic AMP => 3'-AMP. 2',3'-Cyclic AMP + H2O <=> 3'-AMP (R03537, EC 3.1.4.16). Catalysed by 2',3'-cyclic-nucleotide 2'-phosphodiesterase: BMI_I1741.
3'-AMP => Adenosine. 3'-AMP + H2O <=> Adenosine + Orthophosphate (R01562, EC 3.1.3.6). Catalysed by 5'/3'-nucleotidase: surE.
2',3'-Cyclic GMP => Guanosine 3'-phosphate. 2',3'-Cyclic GMP + H2O <=> Guanosine 3'-phosphate (R05135, EC 3.1.4.16). Catalysed by 2',3'-cyclic-nucleotide 2'-phosphodiesterase: BMI_I1741.
Guanosine 3'-phosphate => Guanosine. Guanosine 3'-phosphate + H2O <=> Guanosine + Orthophosphate (R02148, EC 3.1.3.6). Catalysed by 5'/3'-nucleotidase: surE.
Sulfate => Adenylyl sulfate. ATP + Sulfate <=> Diphosphate + Adenylyl sulfate (R00529, EC 2.7.7.4). Catalysed by bifunctional enzyme CysN/CysC: cysNC (BMI_I197); sulfate adenylyltransferase subunit 2: cysD (BMI_I196).
Adenylyl sulfate => 3'-Phosphoadenylyl sulfate. ATP + Adenylyl sulfate <=> ADP + 3'-Phosphoadenylyl sulfate (R00509, EC 2.7.1.25). Catalysed by bifunctional enzyme CysN/CysC: cysNC.

## Modules complete in this genome
De novo purine biosynthesis, PRPP + glutamine => IMP (M00048)
Adenine ribonucleotide biosynthesis, IMP => ADP,ATP (M00049)
Guanine ribonucleotide biosynthesis, IMP => GDP,GTP (M00050)
Deoxyribonucleotide biosynthesis, ADP/GDP/CDP/UDP => dATP/dGTP/dCTP/dUTP (M00053)
PRPP biosynthesis, ribose-5P => PRPP (M00005)
Guanine ribonucleotide degradation, GMP => Urate (M00959)
Adenine ribonucleotide degradation, AMP => Urate (M00958)
